Measles - Pteronotus mesoamericanus (Parnell's mustached bat)
KEGG pathway ppam05162
Organism: Pteronotus mesoamericanus (Parnell's mustached bat) (Eukaryotes > Animals > Mammals > Chiroptera)
Genes are placed on KEGG's reference pathway by orthology. The organism may not use every step.
Class: Human Diseases > Infectious disease: viral

Interactions and regulation (reference wiring, genes placed by orthology):
* Key: -> activation, -| inhibition, => induced expression, =| repressed expression, --- binding, -+- dissociation, ..> indirect effect, -/- lost interaction, ... state change.
* 129062051 [CD46] group (129062051 [CD46], 129062053 [CD46], 129062054 [CD46], 129062295 [CD46], 129062466 [CD46]) --- MSN
* RIGI -> MAVS
* MAVS -> TRAF3; CHUK/IKBKB/IKBKG
* TRAF3 -> the complex of IKBKE + TBK1
* the complex of IKBKE + TBK1 -> IRF3 (phosphorylation)
* IRF3 => 129078455 [IFNA]; IFNB1
* CHUK/IKBKB/IKBKG -> NFKBIB/NFKBIA
* IFIH1 -> MAVS
* NFKB1/RELA => 129078455 [IFNA]; IFNB1
* TLR2/TLR4 -> MYD88
* MYD88 -> IRAK1/IRAK4
* IRAK1/IRAK4 -> TRAF6
* TRAF6 -> the complex of MAP3K7 + TAB2
* the complex of MAP3K7 + TAB2 -> CHUK/IKBKB/IKBKG (phosphorylation)
* the complex of MAP3K7 + TAB2 -> MAPK9/MAPK8/MAPK10 (indirect effect)
* MAPK9/MAPK8/MAPK10 -> JUN/FOS
* JUN/FOS => IL1A/IL1B; IL6; IL12A/IL12B
* TLR7/TLR9 -> MYD88
* IRAK1/IRAK4 -> IRF7
* IRF7 => 129078455 [IFNA]; IFNB1
* IFNB1/129078455 [IFNA] -> IFNAR1/IFNAR2
* IFNAR1/IFNAR2 --- JAK1/TYK2
* JAK1/TYK2 -> STAT1/STAT2 (phosphorylation)
* STAT1/STAT2 --- IRF9
* IRF9 => OAS1 group (OAS1, OAS3, OAS2, 129085425 [OAS]); ADAR; MX2/MX1; EIF2AK2
* RACK1 --- IFNAR1/IFNAR2; STAT1/STAT2
* TNFAIP3 -| TRAF6
* NFKB1/RELA => IL1A/IL1B; IL6; IL12A/IL12B
* EIF2AK2 phosphorylates EIF2S1
* FASLG -> FAS
* FAS -> FADD
* FADD -> CASP8
* CASP8 -> CASP3; BID
* BID -> BAX; BAK1
* RCHY1 -| TP53 (ubiquitination)
* TP73 => BBC3
* TRADD -> FADD
* BAD -| BCL2; BCL2L1
* BCL2 -| BAX; BAK1
* 129062822 [CYC] group (129062822 [CYC], 129082218 [CYC], 129083450 [CYC], 129084433 [CYC]) -> CASP9
* CASP9 -> CASP3
* APAF1 -> CASP9
* CDKN1B -| the complex of CCND1 group (CCND1, CCND2, CCND3, CCNE1, CCNE2) + CDK4/CDK6
* IL2 -> IL2RA/IL2RB/IL2RG
* IL2RA/IL2RB/IL2RG --- JAK1/JAK3
* JAK1/JAK3 -> STAT3/STAT5A/129086955 [STAT5B] (phosphorylation)
* CD28 -> PIK3R3 group (PIK3R3, PIK3R1, PIK3R2, PIK3CD, PIK3CA, PIK3CB) (indirect effect)
* PIK3R3 group -> Phosphatidylinositol-3,4,5-trisphosphate
* Phosphatidylinositol-3,4,5-trisphosphate -> AKT1/AKT3/AKT2
* AKT1/AKT3/AKT2 -| GSK3B (phosphorylation)
* CBLB -| PIK3R3 group (ubiquitination)
* SLAMF1 -| IL12A/IL12B (repression)
* 129082081 [FCGR2B] -| IL12A/IL12B (repression)

Genes:
* PIK3CD (129075675): phosphatidylinositol 4,5-bisphosphate 3-kinase catalytic subunit delta isoform isoform X1 [K00922; EC 2.7.1.153]
* PIK3CA (129076577): phosphatidylinositol 4,5-bisphosphate 3-kinase catalytic subunit alpha isoform [K00922; EC 2.7.1.153]
* PIK3CB (129088291): phosphatidylinositol 4,5-bisphosphate 3-kinase catalytic subunit beta isoform [K00922; EC 2.7.1.153]
* APAF1 (129071395): apoptotic protease-activating factor 1 [K02084]
* CDK4 (129075823): cyclin-dependent kinase 4 [K02089; EC 2.7.11.22]
* CDK6 (129063507): cyclin-dependent kinase 6 [K02091; EC 2.7.11.22]
* BAD (129068612): bcl2-associated agonist of cell death [K02158]
* BAX (129082924): apoptosis regulator BAX [K02159]
* BCL2 (129078764): apoptosis regulator Bcl-2 isoform X1 [K02161]
* CASP3 (129064891): caspase-3 isoform X1 [K02187; EC 3.4.22.56]
* FADD (129068522): FAS-associated death domain protein [K02373]
* NFKB1 (129085322): nuclear factor NF-kappa-B p105 subunit isoform X1 [K02580]
* NFKBIB (129076653): NF-kappa-B inhibitor beta isoform X1 [K02581]
* PIK3R3 (129069407): phosphatidylinositol 3-kinase regulatory subunit gamma isoform X1 [K02649]
* PIK3R1 (129074590): phosphatidylinositol 3-kinase regulatory subunit alpha isoform X1 [K02649]
* PIK3R2 (129074969): phosphatidylinositol 3-kinase regulatory subunit beta [K02649]
* GSK3B (129069640): glycogen synthase kinase-3 beta isoform X1 [K03083; EC 2.7.11.26]
* CSNK2A1 (129070794): casein kinase II subunit alpha isoform X1 [K03097; EC 2.7.11.1]
* CSNK2A2 (129075298): casein kinase II subunit alpha' [K03097; EC 2.7.11.1]
* 129080585: LOW QUALITY PROTEIN: casein kinase II subunit alpha-like [K03097; EC 2.7.11.1]
* CSNK2B (129067313): casein kinase II subunit beta [K03115]
* TRADD (129075095): tumor necrosis factor receptor type 1-associated DEATH domain protein [K03171]
* TRAF3 (129066167): TNF receptor-associated factor 3 [K03174]
* TRAF6 (129080456): TNF receptor-associated factor 6 [K03175; EC 2.3.2.27]
* EIF2S1 (129065952): eukaryotic translation initiation factor 2 subunit 1 [K03237]
* EIF3H (129084288): eukaryotic translation initiation factor 3 subunit H [K03247]
* 129063758: LOW QUALITY PROTEIN: heat shock cognate 71 kDa protein-like [K03283]
* 129066979: heat shock 70 kDa protein 1-like [K03283]
* 129067324: heat shock 70 kDa protein 1 [K03283]
* HSPA8 (129075387): heat shock cognate 71 kDa protein [K03283]
* 129082353: LOW QUALITY PROTEIN: heat shock cognate 71 kDa protein-like [K03283]
* 129083074: LOW QUALITY PROTEIN: heat shock cognate 71 kDa protein-like [K03283]
* 129085414: LOW QUALITY PROTEIN: heat shock cognate 71 kDa protein-like [K03283]
* 129085732: LOW QUALITY PROTEIN: heat shock cognate 71 kDa protein-like [K03283]
* 129062051: membrane cofactor protein-like [K04007]
* 129062053: membrane cofactor protein-like [K04007]
* 129062054: membrane cofactor protein-like [K04007]
* 129062295: membrane cofactor protein-like isoform X1 [K04007]
* 129062466: membrane cofactor protein-like isoform X1 [K04007]
* FOS (129065732): protein c-Fos [K04379]
* IL1A (129072125): interleukin-1 alpha [K04383]
* FASLG (129081899): tumor necrosis factor ligand superfamily member 6 [K04389]
* FAS (129069755): tumor necrosis factor receptor superfamily member 6 [K04390]
* CASP8 (129080711): caspase-8 [K04398; EC 3.4.22.61]
* CASP9 (129075586): caspase-9 [K04399; EC 3.4.22.62]
* TAB2 (129067833): TGF-beta-activated kinase 1 and MAP3K7-binding protein 2 [K04404]
* MAP3K7 (129067639): mitogen-activated protein kinase kinase kinase 7 isoform X1 [K04427; EC 2.7.11.25]
* MAPK9 (129065007): mitogen-activated protein kinase 9 isoform X1 [K04440; EC 2.7.11.24]
* MAPK8 (129069687): mitogen-activated protein kinase 8 isoform X1 [K04440; EC 2.7.11.24]
* MAPK10 (129085376): mitogen-activated protein kinase 10 isoform X1 [K04440; EC 2.7.11.24]
* JUN (129070771): transcription factor Jun [K04448]
* TP53 (129072290): cellular tumor antigen p53 [K04451]
* AKT1 (129066231): RAC-alpha serine/threonine-protein kinase [K04456; EC 2.7.11.1]
* AKT3 (129073033): RAC-gamma serine/threonine-protein kinase [K04456; EC 2.7.11.1]
* AKT2 (129076641): RAC-beta serine/threonine-protein kinase [K04456; EC 2.7.11.1]
* CHUK (129077110): inhibitor of nuclear factor kappa-B kinase subunit alpha isoform X1 [K04467; EC 2.7.11.10]
* CCND1 (129068523): G1/S-specific cyclin-D1 [K04503]
* IL1B (129072126): interleukin-1 beta [K04519]
* BCL2L1 (129070790): bcl-2-like protein 1 isoform X1 [K04570]
* STAT3 (129086937): signal transducer and activator of transcription 3 isoform X1 [K04692]
* IRF9 (129074057): interferon regulatory factor 9 [K04693]
* BID (129081160): BH3-interacting domain death agonist [K04726]
* MYD88 (129088050): myeloid differentiation primary response protein MyD88 [K04729]
* IRAK1 (129074364): interleukin-1 receptor-associated kinase 1 isoform X1 [K04730; EC 2.7.11.1]
* IRAK4 (129084910): interleukin-1 receptor-associated kinase 4 [K04733; EC 2.7.11.1]
* NFKBIA (129082066): NF-kappa-B inhibitor alpha [K04734]
* RELA (129068571): transcription factor p65 [K04735]
* IL2RA (129084544): interleukin-2 receptor subunit alpha [K05068]
* IL2RB (129071253): interleukin-2 receptor subunit beta [K05069]
* IL2RG (129071133): cytokine receptor common subunit gamma [K05070]
* IFNAR1 (129074194): interferon alpha/beta receptor 1 [K05130]
* IFNAR2 (129074177): interferon alpha/beta receptor 2 isoform X1 [K05131]
* TLR7 (129076961): toll-like receptor 7 [K05404]
* IL6 (129063428): interleukin-6 [K05405]
* IL12A (129073129): LOW QUALITY PROTEIN: interleukin-12 subunit alpha [K05406]
* TBK1 (129075846): serine/threonine-protein kinase TBK1 [K05410; EC 2.7.11.10]
* IRF3 (129082940): interferon regulatory factor 3 [K05411]
* 129078455: interferon alpha [K05414]
* IFNB1 (129078454): interferon beta [K05415]
* IL12B (129066360): interleukin-12 subunit beta [K05425]
* IL2 (129061444): interleukin-2 [K05429]
* MSN (129071118): moesin [K05763]
* 129086044: T-cell surface glycoprotein CD3 delta chain [K06450]
* 129086043: T-cell surface glycoprotein CD3 epsilon chain [K06451]
* 129085841: T-cell surface glycoprotein CD3 gamma chain [K06452]
* CD28 (129080604): T-cell-specific surface glycoprotein CD28 [K06470]
* SLAMF1 (129062471): signaling lymphocytic activation molecule family member 1 [K06536]
* CD209 (129078581): C-type lectin domain family 4 member L/M [K06563]
* CDKN1B (129085013): cyclin-dependent kinase inhibitor 1B [K06624]
* CCNE1 (129068119): G1/S-specific cyclin-E1 [K06626]
* CCNE2 (129084214): G1/S-specific cyclin-E2 [K06626]
* IKBKB (129064790): inhibitor of nuclear factor kappa-B kinase subunit beta isoform X1 [K07209; EC 2.7.11.10]
* IKBKG (129074378): NF-kappa-B essential modulator [K07210]
* IKBKE (129062348): inhibitor of nuclear factor kappa-B kinase subunit epsilon [K07211; EC 2.7.11.10]
* RAB9A (129076901): Ras-related protein Rab-9A [K07899]
* RAB9B (129061180): Ras-related protein Rab-9B [K07900]
* 129062822: cytochrome c [K08738]
* 129082218: cytochrome c [K08738]
* 129083450: cytochrome c [K08738]
* 129084433: cytochrome c [K08738]
* IRF7 (129073150): interferon regulatory factor 7 [K09447]
* BBC3 (129082775): bcl-2-binding component 3 [K10132]
* RCHY1 (129085282): RING finger and CHY zinc finger domain-containing protein 1 isoform X1 [K10144; EC 2.3.2.27]
* TP73 (129078982): tumor protein p73 isoform X1 [K10148]
* CCND2 (129074231): G1/S-specific cyclin-D2 [K10151]
* CCND3 (129067448): G1/S-specific cyclin-D3 isoform X1 [K10152]
* TLR2 (129061625): toll-like receptor 2 [K10159]
* TLR4 (129079317): toll-like receptor 4 [K10160]
* TLR9 (129087671): toll-like receptor 9 [K10161]
* 129071919: T cell receptor alpha chain V region [K10784]
* 129071926: T cell receptor alpha chain V region [K10784]
* JAK1 (129071023): tyrosine-protein kinase JAK1 [K11217; EC 2.7.10.2]
* JAK3 (129074836): tyrosine-protein kinase JAK3 [K11218; EC 2.7.10.2]
* TYK2 (129061567): non-receptor tyrosine-protein kinase TYK2 isoform X1 [K11219; EC 2.7.10.2]
* STAT1 (129065467): signal transducer and activator of transcription 1-alpha/beta isoform X1 [K11220]
* STAT2 (129075775): signal transducer and activator of transcription 2 [K11221]
* STAT5A (129087067): signal transducer and activator of transcription 5A [K11223]
* 129086955: signal transducer and activator of transcription 5B [K11224]
* TNFAIP3 (129067803): tumor necrosis factor alpha-induced protein 3 isoform X1 [K11859; EC 3.4.19.12]
* 129082081: low affinity immunoglobulin gamma Fc receptor II-b [K12560]
* RIGI (129078222): antiviral innate immune response receptor RIG-I [K12646; EC 5.6.2.6]
* IFIH1 (129061636): interferon-induced helicase C domain-containing protein 1 [K12647; EC 5.6.2.6]
* MAVS (129070825): mitochondrial antiviral-signaling protein isoform X1 [K12648]
* ADAR (129062342): double-stranded RNA-specific adenosine deaminase [K12968; EC 3.5.4.37]
* BAK1 (129066993): bcl-2 homologous antagonist/killer [K14021]
* 129085425: 2'-5'-oligoadenylate synthetase [K14216; EC 2.7.7.84]
* OAS1 (129087190): LOW QUALITY PROTEIN: 2'-5'-oligoadenylate synthase 1 [K14216; EC 2.7.7.84]
* OAS3 (129087369): 2'-5'-oligoadenylate synthase 3 [K14216; EC 2.7.7.84]
* OAS2 (129087432): 2'-5'-oligoadenylate synthase 2 [K14216; EC 2.7.7.84]
* RACK1 (129076605): receptor of activated protein C kinase 1 [K14753]
* MX2 (129074642): interferon-induced GTP-binding protein Mx2 [K14754]
* MX1 (129074657): interferon-induced GTP-binding protein Mx1 isoform X1 [K14754]
* EIF2AK2 (129066240): interferon-induced, double-stranded RNA-activated protein kinase [K16195; EC 2.7.11.1]
* CBLB (129073692): E3 ubiquitin-protein ligase CBL-B [K22517; EC 2.3.2.27]
